Photosynthesis > photophosphorylation > photosystem I > LHC-I complex > component LHCa2
Zoysia japonica ssp. nagirizaki, MapMan bin assignment (PLAZA 5.0)

Identifier: 1.1.4.1.2
Parent bin: Photosynthesis > photophosphorylation > photosystem I > LHC-I complex

Genes assigned to this bin (2):
- Zjn_sc00001.1.g05940.1.sm.mkhc
- Zjn_sc00008.1.g10020.1.sm.mkhc
